MapMan bin: Lipid metabolism > lipid degradation > triacylglycerol lipase activities > diacyl-/triacylglycerol lipase activities > lipase (LIP)
Species: Arabidopsis thaliana
Database: MapMan bin assignment (PLAZA 5.0)
Identifier: 5.7.1.2.2
Parent bin: Lipid metabolism > lipid degradation > triacylglycerol lipase activities > diacyl-/triacylglycerol lipase activities

Genes assigned to this bin (2):
- LIP1
- MPL1 (Myzus persicae-induced lipase 1)
